# DNA replication - Arachis hypogaea (peanut)
KEGG pathway ahf03030
Organism: Arachis hypogaea (peanut) (Eukaryotes > Plants > Eudicots > Pea family)
The steps and any description are KEGG's general ones. This genome's genes are matched to them by orthology.
Class: Genetic Information Processing > Replication and repair

[Genes]
* 112701047: DNA replication licensing factor MCM5 [K02209; EC 5.6.2.3]
* 112723386: DNA replication licensing factor MCM5 [K02209; EC 5.6.2.3]
* 112695749: DNA replication licensing factor MCM7 [K02210; EC 5.6.2.3]
* 112757993: DNA replication licensing factor MCM7 [K02210; EC 5.6.2.3]
* 112736921: DNA replication licensing factor MCM4 [K02212; EC 5.6.2.3]
* 112789160: DNA replication licensing factor MCM4 [K02212; EC 5.6.2.3]
* 112748623: DNA polymerase alpha catalytic subunit [K02320; EC 2.7.7.7]
* 112800575: LOW QUALITY PROTEIN: DNA polymerase alpha catalytic subunit-like [K02320; EC 2.7.7.7]
* 112803214: DNA polymerase alpha catalytic subunit [K02320; EC 2.7.7.7]
* 112736391: DNA polymerase epsilon catalytic subunit A [K02324; EC 2.7.7.7]
* 112784756: LOW QUALITY PROTEIN: DNA polymerase epsilon catalytic subunit A-like [K02324; EC 2.7.7.7]
* 112750848: DNA polymerase epsilon subunit B [K02325; EC 2.7.7.7]
* 112802413: DNA polymerase epsilon subunit B [K02325; EC 2.7.7.7]
* 112736365: DNA polymerase epsilon subunit 3 [K02326; EC 2.7.7.7]
* 112784437: DNA polymerase epsilon subunit 3 [K02326; EC 2.7.7.7]
* 112707936: DNA polymerase delta catalytic subunit isoform X1 [K02327; EC 2.7.7.7]
* 112773275: DNA polymerase delta catalytic subunit isoform X1 [K02327; EC 2.7.7.7]
* 112701990: DNA polymerase I A, chloroplastic\/mitochondrial [K02335; EC 2.7.7.7]
* 112719764: DNA polymerase I B, chloroplastic\/mitochondrial [K02335; EC 2.7.7.7]
* 112764470: DNA polymerase I A, chloroplastic\/mitochondrial [K02335; EC 2.7.7.7]
* 112795637: DNA polymerase I B, chloroplastic\/mitochondrial [K02335; EC 2.7.7.7]
* 112703157: DNA replication licensing factor MCM2 [K02540; EC 5.6.2.3]
* 112723182: DNA replication licensing factor MCM2 [K02540; EC 5.6.2.3]
* 112734603: DNA replication licensing factor MCM3 [K02541; EC 5.6.2.3]
* 112792391: DNA replication licensing factor MCM3 [K02541; EC 5.6.2.3]
* 112741778: DNA replication licensing factor MCM6-like [K02542; EC 5.6.2.3]
* 112796461: DNA replication licensing factor MCM6-like [K02542; EC 5.6.2.3]
* 112696915: uncharacterized protein isoform X3 [K02684; EC 2.7.7.102]
* 112696928: LOW QUALITY PROTEIN: uncharacterized protein [K02684; EC 2.7.7.102]
* 112706921: uncharacterized protein isoform X2 [K02684; EC 2.7.7.102]
* 112722151: uncharacterized protein [K02684; EC 2.7.7.102]
* 112773260: uncharacterized protein isoform X1 [K02684; EC 2.7.7.102]
* 112708890: single-stranded DNA-binding protein, mitochondrial [K03111]
* 112738282: single-stranded DNA-binding protein, mitochondrial [K03111]
* 112703587: DNA polymerase delta subunit 3 isoform X1 [K03504]
* 112771064: DNA polymerase delta subunit 3 isoform X1 [K03504]
* 112696724: replication protein A 70 kDa DNA-binding subunit A [K07466]
* 112709572: replication protein A 70 kDa DNA-binding subunit B [K07466]
* 112722590: replication protein A 70 kDa DNA-binding subunit B isoform X1 [K07466]
* 112723682: replication protein A 70 kDa DNA-binding subunit A-like [K07466]
* 112738310: replication protein A 70 kDa DNA-binding subunit A [K07466]
* 112747523: replication protein A 70 kDa DNA-binding subunit E-like [K07466]
* 112790491: replication protein A 70 kDa DNA-binding subunit A [K07466]
* 112800128: replication protein A 70 kDa DNA-binding subunit E-like [K07466]
* 112779592: replication protein A 14 kDa subunit B [K10740]
* 112697201: DNA replication ATP-dependent helicase\/nuclease JHS1 isoform X1 [K10742; EC 5.6.2.3, 3.1.-.-]
* 112755099: DNA replication ATP-dependent helicase\/nuclease JHS1 [K10742; EC 5.6.2.3, 3.1.-.-]
* 112712146: ribonuclease H2 subunit A [K10743; EC 3.1.26.4]
* 112776380: ribonuclease H2 subunit A [K10743; EC 3.1.26.4]
* 112736438: DNA ligase 1 [K10747; EC 6.5.1.1, 6.5.1.6, 6.5.1.7]
* 112785285: DNA ligase 1 [K10747; EC 6.5.1.1, 6.5.1.6, 6.5.1.7]
* 112789564: replication factor C subunit 1 [K10754]
* 112706036: replication factor C subunit 2 isoform X1 [K10755]
* 112716013: replication factor C subunit 2 [K10755]
* 112722282: replication factor C subunit 2 [K10755]
* 112766116: replication factor C subunit 2 [K10755]
* 112805321: replication factor C subunit 2 [K10755]
* 112706056: replication factor C subunit 3 [K10756]
* 112716817: replication factor C subunit 3 [K10756]
* 112747893: uncharacterized protein LOC112747893 [K10756]
* 112765099: replication factor C subunit 3 [K10756]
* 112784022: replication factor C subunit 3 [K10756]
* 112800736: replication factor C subunit 3-like [K10756]
* 114927204: replication factor C subunit 3-like isoform X1 [K10756]
* 114927746: uncharacterized protein LOC114927746 [K10756]
